Type IX secretion/gliding motility system in Thiospirochaeta perfilievii P

Genome GCF_008329945.1 (Spirochaetota); 2 of 17 orthologous groups present.

- PorQ, Type IX secretion system outer membrane component PorQ (COG6068): EW093_RS00530 (WP_187759765.1, 449 aa)
- SprA, Type IX secretion system outer membrane translocon component Sov/SprA (COG6073): EW093_RS08155 (WP_149567922.1, 252 aa)
Not found in this genome: PorK (COG6063), PorL (COG6064), PorM (COG6065), PorN (COG6066), PorP (COG6067), PorT (COG6069), PorU (COG6070), PorV (COG6071), PorW (COG6072), Plug (COG6074), PorX (COG6076), SprB (COG6075), CTD-A (COG6083), CTD-B (COG6085), CTD-C (COG6086)
